Myo-inositol degradation into D-glucuronate in Ancylostoma duodenale

Class: Polyol metabolism. Proteins placed by automatic annotation (unreviewed entries).

Sub-pathway: D-glucuronate from myo-inositol
Step 1 of 1: inositol oxygenase (EC 1.13.99.1). Genes: ANCDUO_12290 (A0A0C2G973)
  myo-inositol + O2 = D-glucuronate + H2O + H(+) [RHEA:23696]
